Organism: Acinetobacter parvus DSM 16617 = CIP 108168. Proteins placed by automatic annotation (unreviewed entries).

Member: phosphoenolpyruvate carboxykinase (GTP) (EC 4.1.1.32). Genes: pckG (F988_00992, N8QD86)
  oxaloacetate + GTP = phosphoenolpyruvate + GDP + CO2 [RHEA:10388]
Member: pyruvate, water dikinase (EC 2.7.9.2). Genes: F988_01720 (N8RRM5)
  pyruvate + ATP + H2O = phosphoenolpyruvate + AMP + phosphate + 2 H(+) [RHEA:11364]
Member: glucose-6-phosphate isomerase (EC 5.3.1.9). Genes: pgi (F988_00070, N8RUD5)
  alpha-D-glucose 6-phosphate = beta-D-fructose 6-phosphate [RHEA:11816]
Member: triose-phosphate isomerase (EC 5.3.1.1). Genes: tpiA (F988_00291, N8RQ30)
  D-glyceraldehyde 3-phosphate = dihydroxyacetone phosphate [RHEA:18585]

Pathway: gluconeogenesis (carbohydrate biosynthesis) in Acinetobacter parvus DSM 16617 = CIP 108168.
